Organism: Brassica oleracea
Source: MapMan bin assignment (PLAZA 5.0)

Genes assigned to this bin (2):
- BolC8t47818H
- BolC6t35373H

MapMan bin: Lipid metabolism > fatty acid biosynthesis > acetyl-CoA carboxylation > monomeric acetyl-CoA carboxylase
Identifier: 5.1.3.1
Parent bin: Lipid metabolism > fatty acid biosynthesis > acetyl-CoA carboxylation
